Benzoate degradation - Pseudomonas wenzhouensis
KEGG pathway pwz00362
Organism: Pseudomonas wenzhouensis (Prokaryotes > Bacteria > other Gammaproteobacteria > Pseudomonas)
The steps and any description are KEGG's general ones. This genome's genes are matched to them by orthology.
Class: Metabolism > Xenobiotics biodegradation and metabolism

[Catechol ortho-cleavage, catechol => 3-oxoadipate (module M00568, complete in this genome)]
1) Catechol => cis,cis-Muconate. Catechol + Oxygen <=> cis,cis-Muconate (R00817, EC 1.13.11.1). Catalysed by catechol 1,2-dioxygenase: catA (J7655_17865).
2) cis,cis-Muconate <=> (S)-5-Oxo-2,5-dihydrofuran-2-acetate (R06989, EC 5.5.1.1). Catalysed by muconate cycloisomerase: J7655_17875.
3) (S)-5-Oxo-2,5-dihydrofuran-2-acetate <=> 2-Oxo-2,3-dihydrofuran-5-acetate (R06990, EC 5.3.3.4). Catalysed by muconolactone D-isomerase: catC (J7655_17870).
4) 2-Oxo-2,3-dihydrofuran-5-acetate => 3-Oxoadipate. 2-Oxo-2,3-dihydrofuran-5-acetate + H2O <=> 3-Oxoadipate (R02991, EC 3.1.1.24). Catalysed by 3-oxoadipate enol-lactonase: J7655_06165, pcaD (J7655_17830).

[Further reactions]
* Cyclohexane-1-carboxylate => trans-4-Hydroxycyclohexanecarboxylate. Cyclohexane-1-carboxylate + 2 Reduced ferredoxin + Oxygen + 2 H+ <=> trans-4-Hydroxycyclohexanecarboxylate + 2 Oxidized ferredoxin + H2O (R13327, EC 1.14.15.40). Catalysed by ferredoxin, 2Fe-2S: fdx (J7655_15750).
* 3-Oxoadipyl-CoA => Succinyl-CoA + Acetyl-CoA. Succinyl-CoA + Acetyl-CoA <=> CoA + 3-Oxoadipyl-CoA (R00829, EC 2.3.1.16, 2.3.1.174). Catalysed by acetyl-CoA acyltransferase: J7655_06605, fadA (J7655_14015); 3-oxoadipyl-CoA thiolase: pcaF (J7655_17840).
* 3,4-Dihydroxybenzoate => 3-Carboxy-cis,cis-muconate. 3,4-Dihydroxybenzoate + Oxygen <=> 3-Carboxy-cis,cis-muconate (R01631, EC 1.13.11.3). Catalysed by protocatechuate 3,4-dioxygenase, alpha subunit: pcaG (J7655_17925); protocatechuate 3,4-dioxygenase, beta subunit: pcaH (J7655_17930).
* 3-Carboxy-cis,cis-muconate => 2-Carboxy-2,5-dihydro-5-oxofuran-2-acetate. 2-Carboxy-2,5-dihydro-5-oxofuran-2-acetate <=> 3-Carboxy-cis,cis-muconate (R03307, EC 5.5.1.2). Catalysed by 3-carboxy-cis,cis-muconate cycloisomerase: J7655_17835.
* 2-Carboxy-2,5-dihydro-5-oxofuran-2-acetate <=> 2-Oxo-2,3-dihydrofuran-5-acetate. 2-Carboxy-2,5-dihydro-5-oxofuran-2-acetate <=> 2-Oxo-2,3-dihydrofuran-5-acetate + CO2 (R03470, EC 4.1.1.44). Catalysed by 4-carboxymuconolactone decarboxylase: J7655_03995, pcaC (J7655_17825).
* 4-Hydroxybenzoyl-CoA => 4-Hydroxybenzoate. 4-Hydroxybenzoyl-CoA + H2O <=> 4-Hydroxybenzoate + CoA (R01301, EC 3.1.2.23). Catalysed by 4-hydroxybenzoyl-CoA thioesterase: ybgC (J7655_06050).
* 3-Hydroxypimeloyl-CoA => 3-Oxopimeloyl-CoA. 3-Hydroxypimeloyl-CoA + NAD+ <=> 3-Oxopimeloyl-CoA + NADH + H+ (R05305, EC 1.1.1.35). Catalysed by 3-hydroxyacyl-CoA dehydrogenase / enoyl-CoA hydratase / 3-hydroxybutyryl-CoA epimerase: J7655_12040; 3-hydroxyacyl-CoA dehydrogenase / enoyl-CoA hydratase / 3-hydroxybutyryl-CoA epimerase / enoyl-CoA isomerase: fadB (J7655_14020).
* 3-Oxopimeloyl-CoA => Glutaryl-CoA. 3-Oxopimeloyl-CoA + CoA <=> Glutaryl-CoA + Acetyl-CoA (R05586, EC 2.3.1.16). Catalysed by acetyl-CoA acyltransferase: J7655_06605, fadA.
* Glutaryl-CoA => Crotonoyl-CoA. Glutaryl-CoA + Electron-transferring flavoprotein <=> Crotonoyl-CoA + Reduced electron-transferring flavoprotein + CO2 (R02488, EC 1.3.8.6). Catalysed by glutaryl-CoA dehydrogenase: J7655_00100.
* Crotonoyl-CoA => (S)-3-Hydroxybutanoyl-CoA. (S)-3-Hydroxybutanoyl-CoA <=> Crotonoyl-CoA + H2O (R03026, EC 4.2.1.17). Catalysed by 3-hydroxyacyl-CoA dehydrogenase / enoyl-CoA hydratase / 3-hydroxybutyryl-CoA epimerase: J7655_12040; 3-hydroxyacyl-CoA dehydrogenase / enoyl-CoA hydratase / 3-hydroxybutyryl-CoA epimerase / enoyl-CoA isomerase: fadB.
* Acetoacetyl-CoA => Acetyl-CoA. 2 Acetyl-CoA <=> CoA + Acetoacetyl-CoA (R00238, EC 2.3.1.16, 2.3.1.9). Catalysed by acetyl-CoA C-acetyltransferase: J7655_05090, J7655_10255, J7655_12045, J7655_16935, J7655_17670; acetyl-CoA acyltransferase: J7655_06605, fadA.
* Glutaconyl-1-CoA => Crotonoyl-CoA. Glutaconyl-1-CoA <=> Crotonoyl-CoA + CO2 (R03028, EC 1.3.8.6, 7.2.4.5). Catalysed by carboxybiotin decarboxylase: J7655_13545.
* Benzoate => (1R,6S)-1,6-Dihydroxycyclohexa-2,4-diene-1-carboxylate. Benzoate + NADH + H+ + Oxygen <=> (1R,6S)-1,6-Dihydroxycyclohexa-2,4-diene-1-carboxylate + NAD+ (R05621, EC 1.14.12.10). Catalysed by benzoate/toluate 1,2-dioxygenase subunit alpha: benA (J7655_17900); benzoate/toluate 1,2-dioxygenase subunit beta: benB (J7655_17895); benzoate/toluate 1,2-dioxygenase reductase component: J7655_17890.
* (1R,6S)-1,6-Dihydroxycyclohexa-2,4-diene-1-carboxylate => Catechol. (1R,6S)-1,6-Dihydroxycyclohexa-2,4-diene-1-carboxylate + NAD+ <=> Catechol + NADH + CO2 + H+ (R00813, EC 1.3.1.25). Catalysed by dihydroxycyclohexadiene carboxylate dehydrogenase: J7655_17885.
* Benzoate => (1R,6S)-1,6-Dihydroxycyclohexa-2,4-diene-1-carboxylate. Benzoate + NADPH + H+ + Oxygen <=> (1R,6S)-1,6-Dihydroxycyclohexa-2,4-diene-1-carboxylate + NADP+ (R05622, EC 1.14.12.10). Catalysed by benzoate/toluate 1,2-dioxygenase subunit alpha: benA; benzoate/toluate 1,2-dioxygenase subunit beta: benB; benzoate/toluate 1,2-dioxygenase reductase component: J7655_17890.

[Compounds on the reference map, across all species]
Pyruvate; Acetyl-CoA; Oxaloacetate; Acetaldehyde; Catechol; Succinyl-CoA; Phenol; 4-Hydroxybenzoate; Benzoate; 2,3-Dihydroxybenzoate; 3,4-Dihydroxybenzoate; Acetoacetyl-CoA; Benzoyl-CoA; Glutaryl-CoA; Hydroquinone; 3-Hydroxybenzoate; 2-Hydroxy-2,4-pentadienoate; 2,5-Dihydroxybenzoate; 2-Hydroxymuconate semialdehyde; 3-Oxoadipate; Crotonoyl-CoA; Pimeloyl-CoA; (S)-3-Hydroxybutanoyl-CoA; 3-Carboxy-cis,cis-muconate; 2-Carboxy-2,5-dihydro-5-oxofuran-2-acetate; Benzene; Resorcinol; 2-Maleylacetate; 3-Oxoadipyl-CoA; Glutaconyl-1-CoA; cis,cis-Muconate; 2-Hydroxymuconate; 4-Methoxybenzoate; Benzene-1,2,4-triol; 4-Hydroxybenzoyl-CoA; gamma-Oxalocrotonate; 2-Oxo-2,3-dihydrofuran-5-acetate; 4-Hydroxy-2-oxopentanoate; 2-Pyrone-4,6-dicarboxylate; 3-Hydroxy-cis,cis-muconate; cis-1,2-Dihydrobenzene-1,2-diol; 4-Carboxy-4-hydroxy-2-oxoadipate; (1E,3E)-4-Hydroxybuta-1,3-diene-1,2,4-tricarboxylate; (1E)-4-Oxobut-1-ene-1,2,4-tricarboxylate; 3-Carboxy-2-hydroxymuconate semialdehyde; 4-Carboxy-2-hydroxymuconate semialdehyde; 3-Carboxy-2,5-dihydro-5-oxofuran-2-acetate; 2-Hydroxy-2-hydropyrone-4,6-dicarboxylate; Parapyruvate; 4-Methylene-2-oxoglutarate; (1R,6S)-1,6-Dihydroxycyclohexa-2,4-diene-1-carboxylate; Cyclohexa-1,5-diene-1-carbonyl-CoA; 2-Aminobenzenesulfonate; 3-Sulfocatechol; 3-Hydroxypimeloyl-CoA; 3-Oxopimeloyl-CoA; 6-Carboxyhex-2-enoyl-CoA; 6-Hydroxycyclohex-1-ene-1-carbonyl-CoA; Cyclohexa-2,5-diene-1-carbonyl-CoA; Cyclohexa-1,4-diene-1-carbonyl-CoA; Cyclohex-1-ene-1-carbonyl-CoA; 2-Hydroxycyclohexane-1-carbonyl-CoA; 2-Oxocyclohexane-1-carbonyl-CoA; 6-Oxocyclohex-1-ene-1-carbonyl-CoA; Cyclohexane-1-carboxylate; Cyclohexane-1-carbonyl-CoA; 5-Carboxy-2-pentenoyl-CoA; (S)-5-Oxo-2,5-dihydrofuran-2-acetate; 3,4-Didehydroadipyl-CoA; 3,4-Didehydroadipyl-CoA semialdehyde; 2,3-Epoxy-2,3-dihydrobenzoyl-CoA; 2,6-Dihydroxybenzoate

[Modules complete in this genome]
* Benzoate degradation, benzoate => catechol / methylbenzoate => methylcatechol (M00551)
* Catechol ortho-cleavage, catechol => 3-oxoadipate (M00568)

[Related pathways]
* Glycolysis / Gluconeogenesis; Citrate cycle (TCA cycle); Tyrosine metabolism; Phenylalanine metabolism; Chlorocyclohexane and chlorobenzene degradation; Aminobenzoate degradation; Folate biosynthesis
